Organism: Saccharum spontaneum
Source: MapMan bin assignment (PLAZA 5.0)

Biosynthesis (55):
Sspon.07G0013040-1A Sspon.05G0004850-1T Sspon.08G0007020-1P Sspon.04G0002530-3C Sspon.07G0013030-1A Sspon.04G0002530-1A Sspon.07G0013030-4D Sspon.01G0046550-1P Sspon.01G0049850-1B Sspon.06G0016080-2B Sspon.01G0046550-2D Sspon.03G0042170-1C Sspon.02G0013600-2C Sspon.04G0002530-2B Sspon.01G0046060-3D Sspon.02G0013600-3D Sspon.05G0004850-1P Sspon.03G0042170-2D Sspon.06G0016080-1P Sspon.05G0017720-3D Sspon.06G0016080-3C Sspon.07G0013030-2T Sspon.07G0013030-2P Sspon.02G0013600-1P Sspon.06G0016080-3P
Sspon.07G0013030-1T Sspon.06G0016080-2P Sspon.07G0013030-3C Sspon.04G0002530-4D Sspon.05G0017720-2T Sspon.07G0013030-2B Sspon.03G0030410-1B Sspon.08G0007020-1A Sspon.01G0046550-1B Sspon.05G0017720-1A Sspon.06G0016080-1A Sspon.03G0022900-1A Sspon.05G0004850-2B Sspon.03G0022900-2B Sspon.05G0017720-2C Sspon.01G0046060-2C Sspon.01G0046060-1B Sspon.02G0021980-2B Sspon.02G0013600-1A Sspon.08G0007020-3C Sspon.02G0041900-1B Sspon.07G0013030-3P Sspon.02G0021980-1A Sspon.07G0013030-1P Sspon.05G0004850-3D
Sspon.02G0021980-3D Sspon.02G0021980-1T Sspon.05G0017720-1T Sspon.01G0046550-2P Sspon.06G0016080-4D

Perception and signal transduction (84):
Sspon.01G0040050-3D Sspon.02G0022320-1A Sspon.04G0000330-3D Sspon.02G0011630-2C Sspon.02G0022320-3D Sspon.08G0024090-1B Sspon.07G0012570-2B Sspon.08G0006270-1A Sspon.06G0001650-1A Sspon.07G0007800-1A Sspon.04G0009870-4D Sspon.07G0012570-2T Sspon.07G0012570-1T Sspon.07G0003190-1A Sspon.04G0009870-2B Sspon.01G0025840-1A Sspon.04G0009870-3C Sspon.03G0024310-3C Sspon.04G0011160-3C Sspon.05G0014600-3C Sspon.04G0015120-2C Sspon.01G0025840-2B Sspon.03G0007810-1A Sspon.08G0024090-2D Sspon.04G0015120-3D
Sspon.07G0034170-2D Sspon.03G0028950-2C Sspon.02G0011630-1P Sspon.06G0024540-1B Sspon.03G0028580-2C Sspon.03G0028580-1B Sspon.01G0008670-3P Sspon.01G0061080-1D Sspon.07G0012570-4D Sspon.01G0008670-1A Sspon.01G0026050-2B Sspon.01G0026050-4D Sspon.03G0028580-1T Sspon.06G0024540-2C Sspon.04G0015120-1P Sspon.05G0025590-1B Sspon.08G0006270-3P Sspon.03G0028950-1B Sspon.01G0026050-3C Sspon.08G0006270-1P Sspon.01G0008670-2P Sspon.02G0011630-1A Sspon.02G0011630-3D Sspon.04G0009870-1A Sspon.04G0000330-2C
Sspon.01G0048550-1B Sspon.06G0001650-2C Sspon.05G0025590-2C Sspon.07G0012570-1P Sspon.01G0040050-1B Sspon.07G0012570-3C Sspon.03G0028580-3D Sspon.01G0052650-1C Sspon.05G0014600-1P Sspon.05G0014600-4D Sspon.07G0003190-2B Sspon.01G0008670-3D Sspon.03G0024310-1A Sspon.01G0040050-2C Sspon.04G0009870-2P Sspon.01G0026050-1A Sspon.01G0008670-1P Sspon.02G0022320-2C Sspon.08G0006270-3C Sspon.04G0000330-1A Sspon.07G0012570-1A Sspon.07G0012570-2P Sspon.08G0006270-4D Sspon.05G0014600-1A Sspon.08G0006270-2P
Sspon.01G0008670-2B Sspon.08G0006270-4P Sspon.05G0025590-3D Sspon.07G0003190-3D Sspon.05G0014600-2B Sspon.03G0024310-2B Sspon.08G0006270-2B Sspon.04G0009870-1P Sspon.04G0015120-1A

MapMan bin: Phytohormone action > ethylene
Identifier: 11.5
Parent bin: Phytohormone action
Child terms with annotated genes: Phytohormone action > ethylene > biosynthesis (55); Phytohormone action > ethylene > perception and signal transduction (84)
